Organism: Azoarcus olearius. Proteins placed by automatic annotation (unreviewed entries).

Member: methylenetetrahydrofolate reductase (NADH) (EC 1.5.1.54); methylenetetrahydrofolate reductase [NAD(P)H] (EC 1.5.1.20). Genes: metF (azo0584, A1K2Z6)
  (6S)-5-methyl-5,6,7,8-tetrahydrofolate + NAD(+) = (6R)-5,10-methylene-5,6,7,8-tetrahydrofolate + NADH + H(+) [RHEA:19821]

Pathway: tetrahydrofolate interconversion (one-carbon metabolism) in Azoarcus olearius.
